A KEGG organism pathway
Organism: Fervidobacterium nodosum (Prokaryotes > Bacteria > Thermotogota > Fervidobacterium)
The steps and any description are KEGG's general ones. This genome's genes are matched to them by orthology.

Reaction sequence 1 (genes listed for only part of it):
1) L-Arginine => Agmatine. Reaction R00566. No gene is listed for this step.
2) Agmatine => Putrescine. Reaction R01157. No gene is listed for this step.
3) New starting compound: S-Adenosyl-L-methionine => S-Adenosylmethioninamine. S-Adenosyl-L-methionine + H+ <=> S-Adenosylmethioninamine + CO2 (R00178, EC 4.1.1.50). Catalysed by S-adenosylmethionine decarboxylase: Fnod_1327.
4) S-Adenosylmethioninamine + Putrescine => Spermidine. S-Adenosylmethioninamine + Putrescine <=> 5'-Methylthioadenosine + Spermidine (R01920, EC 2.5.1.16). Catalysed by spermidine synthase: Fnod_1326.

Further reactions:
* L-Glutamate 5-semialdehyde => L-Glutamate. L-Glutamate 5-semialdehyde + NADP+ + H2O <=> L-Glutamate + NADPH + H+ (R13148, EC 1.2.1.88). Catalysed by 1-pyrroline-5-carboxylate dehydrogenase: Fnod_1641.
* L-Ornithine => Putrescine. L-Ornithine <=> Putrescine + CO2 (R00670, EC 4.1.1.17). Catalysed by ornithine decarboxylase: Fnod_0684.
* Putrescine => N-Acetylputrescine. Acetyl-CoA + Putrescine <=> CoA + N-Acetylputrescine (R01154, EC 2.3.1.57). Catalysed by diamine N-acetyltransferase: Fnod_1206.
* L-Glutamate 5-semialdehyde => L-Glutamate. L-Glutamate 5-semialdehyde + NAD+ + H2O <=> L-Glutamate + NADH + H+ (R00245, EC 1.2.1.88). Catalysed by 1-pyrroline-5-carboxylate dehydrogenase: Fnod_1641.
* (S)-1-Pyrroline-5-carboxylate => L-Glutamate. (S)-1-Pyrroline-5-carboxylate + NAD+ + 2 H2O <=> L-Glutamate + NADH + H+ (R00707, EC 1.2.1.88). Catalysed by 1-pyrroline-5-carboxylate dehydrogenase: Fnod_1641.
* L-4-Hydroxyglutamate semialdehyde => L-erythro-4-Hydroxyglutamate. L-erythro-4-Hydroxyglutamate + NADH + H+ <=> L-4-Hydroxyglutamate semialdehyde + NAD+ + H2O (R05051, EC 1.2.1.88). Catalysed by 1-pyrroline-5-carboxylate dehydrogenase: Fnod_1641.
* L-erythro-4-Hydroxyglutamate => (4R)-4-Hydroxy-2-oxoglutarate. L-erythro-4-Hydroxyglutamate + 2-Oxoglutarate <=> (4R)-4-Hydroxy-2-oxoglutarate + L-Glutamate (R05052, EC 2.6.1.1). Catalysed by aspartate aminotransferase: Fnod_0973, Fnod_1182, Fnod_0063.
* L-1-Pyrroline-3-hydroxy-5-carboxylate => L-erythro-4-Hydroxyglutamate. L-1-Pyrroline-3-hydroxy-5-carboxylate + NAD+ + 2 H2O <=> L-erythro-4-Hydroxyglutamate + NADH + H+ (R04444, EC 1.2.1.88). Catalysed by 1-pyrroline-5-carboxylate dehydrogenase: Fnod_1641.
* L-1-Pyrroline-3-hydroxy-5-carboxylate => L-erythro-4-Hydroxyglutamate. L-1-Pyrroline-3-hydroxy-5-carboxylate + NADP+ + 2 H2O <=> L-erythro-4-Hydroxyglutamate + NADPH + H+ (R04445, EC 1.2.1.88). Catalysed by 1-pyrroline-5-carboxylate dehydrogenase: Fnod_1641.
* D-Proline => 5-Aminopentanoate. 5-Aminopentanoate <=> D-Proline (R02825, EC 1.4.1.12). Catalysed by 2,4-diaminopentanoate dehydrogenase: Fnod_1646.

This pathway is Arginine and proline metabolism - Fervidobacterium nodosum.
KEGG pathway fno00330
Class: Metabolism > Amino acid metabolism
